One subsystem of 2781599.3 (emmamglass/ProbioticsAndWomensHealth), a genome-scale metabolic model of Streptococcus oriscaviae: 4 reactions and 4 genes.
The model file names no subsystems; reactions are grouped by the subsystem or pathway that their identifiers have in BiGG, VMH, KEGG or MetaCyc, so a group may be only a fragment of its pathway.
The model names genes by KEGG entries, such as bxe:Bxe_B2357. These are probably homologs, not this organism's own genes.

1. 2-phenyl-1,3-propanediol monocarbamate:NAD+ oxidoreductase, EC 1.1.1.1
   2-Phenyl-1,3-propanediol monocarbamate + NAD ⇌ 3-Carbamoyl-2-phenylpropionaldehyde + NADH + H+  (cytosol)
   Genes: smu:SMU_1867c or bxe:Bxe_B2357 or ene:ENT_01630

2. 4-hydroxy-5-phenyltetrahydro-1,3-oxazin-2-one:NAD+ oxidoreductase, EC 1.1.1.1
   4-Hydroxy-5-phenyltetrahydro-1,3-oxazin-2-one + NAD → 5-Phenyl-1,3-oxazinane-2,4-dione + NADH + H+  (cytosol)
   Genes: smu:SMU_1867c or bxe:Bxe_B2357 or ene:ENT_01630

3. alcophosphamide:NAD+ oxidoreductase, EC 1.1.1.1
   Aldophosphamide + NADH + H+ ⇌ Alcophosphamide + NAD  (cytosol)
   Genes: smu:SMU_1867c or bxe:Bxe_B2357 or ene:ENT_01630

4. 4-Glutathionyl Cyclophosphamide Hydrolase, EC 2.5.1.18
   GSH + Aldophosphamide ⇌ 4-Glutathionyl cyclophosphamide + H2O  (cytosol)
   Genes: sas:SAS0873

Subsystem: Drug metabolism - cytochrome P450